Oxalate degradation in Streptosporangium subroseum

Class: Metabolic intermediate degradation. Proteins placed by automatic annotation (unreviewed entries).

Sub-pathway: CO(2) and formate from oxalate
Step 1 of 2: formyl-CoA transferase (EC 2.8.3.16). Genes: frc (SAMN05216276_102310, A0A239JI37)
  formyl-CoA + oxalate = oxalyl-CoA + formate [RHEA:16545]
